Organism: Paenibacillus xylanilyticus. Proteins placed by automatic annotation (unreviewed entries).

Sub-pathway: biuret from cyanurate
Step 1 of 1: cyanuric acid amidohydrolase (EC 3.5.2.15). Genes: HP552_29215 (A0A7Y6EZ30)
  cyanurate + H2O = 1-carboxybiuret + H(+) [RHEA:70363]

Pathway: atrazine degradation (xenobiotic degradation) in Paenibacillus xylanilyticus.
